Glycerophospholipid metabolism in Schaalia dentiphila ATCC 17982

Class: Membrane lipid metabolism. Proteins placed by automatic annotation (unreviewed entries).

Member: glycerol-3-phosphate dehydrogenase [NAD(P)(+)] (EC 1.1.1.94); glycerol-3-phosphate dehydrogenase (NAD(+)) (EC 1.1.1.8). Genes: gpsA (ACTODO_01875, A7BDX7)
  sn-glycerol 3-phosphate + NAD(+) = dihydroxyacetone phosphate + NADH + H(+) [RHEA:11092]
  sn-glycerol 3-phosphate + NADP(+) = dihydroxyacetone phosphate + NADPH + H(+) [RHEA:11096]
